NAD Metabolism in Pacificimonas flava JLT2015
Subsystem of EMBL GEMs Pacificimonas flava JLT2015, a genome-scale metabolic model of Pacificimonas flava JLT2015. It holds 5 reactions and 2 genes.
The model file names no subsystems; reactions are grouped by the subsystem or pathway that their identifiers have in BiGG, VMH, KEGG or MetaCyc, so a group may be only a fragment of its pathway.

- ATP + Deamino-NAD+ + L-Glutamine + H2O -> AMP + L-Glutamate + H+ + Nicotinamide adenine dinucleotide + Diphosphate in the cytosol. Nicotinate-mononucleotide adenylyltransferase (EC 6.3.5.1), encoded by WP_008600335.1.
- H2O + NMN -> Phosphate + N Ribosylnicotinamide C11H15N2O5 in the cytosol. Nicotinamide ribonucleotide phosphohydrolase (EC 3.1.3.5), encoded by WP_008601984.1.
- Phosphate + N Ribosylnicotinamide C11H15N2O5 <-> H+ + Nicotinamide + Alpha-D-Ribose 1-phosphate in the cytosol. Purine nucleoside phosphorylase (EC 2.4.2.1), no gene assigned.
- H+ + Nicotinate + Alpha-D-Ribose 1-phosphate -> Phosphate + Nicotinate D-ribonucleoside in the cytosol. Nucleotide phosphatase (EC 2.4.2.1), no gene assigned.
- ATP + Nicotinate D-ribonucleoside -> ADP + H+ + Nicotinate D-ribonucleotide in the cytosol. Nicotinate D-ribonucleotide synthase (ATP) (EC 2.7.1.173), encoded by WP_008601984.1.

Genes: WP_008600335.1, WP_008601984.1